# Two-component system - Stenotrophomonas acidaminiphila
KEGG pathway sacz02020
Organism: Stenotrophomonas acidaminiphila (Prokaryotes > Bacteria > other Gammaproteobacteria > Stenotrophomonas)
Genes are placed on KEGG's reference pathway by orthology. The organism may not use every step.
Class: Environmental Information Processing > Signal transduction

Interactions and regulation (reference wiring, genes placed by orthology)
  Orthophosphate is linked to phoR (relation type not given).
  phoR activates phoB by phosphorylation.
  phoB induces expression of AOT14_24000 [ALP].
  Magnesium cation is linked to AOT14_34340 [phoQ] (relation type not given).
  AOT14_34340 [phoQ] activates AOT14_34350 [phoP] by phosphorylation.
  AOT14_34350 [phoP] induces expression of AOT14_37010 [phoN].
  Polymyxin B is linked to AOT14_34340 [phoQ] (relation type not given).
  AOT14_11970 [creC] activates AOT14_11960 [creB] by phosphorylation.
  D-Glucose is linked to AOT14_33730 [rcsC]/AOT14_33750 [rcsC] (relation type not given).
  Copper is linked to AOT14_18600 [cusS] (relation type not given).
  AOT14_18600 [cusS] activates AOT14_18590 [cusR] by phosphorylation.
  AOT14_18590 [cusR] induces expression of cusB and cusA.
  Potassium cation activates kdpD.
  kdpD activates kdpE by phosphorylation.
  kdpE induces expression of kdpA, kdpB and kdpC.
  AOT14_33330 [desK] activates AOT14_33320 [desR] by phosphorylation.
  glnD activates glnK/glnB.
  glnK/glnB activates pilS_1.
  pilS_1 activates hydG_1 by phosphorylation.
  hydG_1 induces expression of glnA/AOT14_13770 [glnA].
  Nitrogen is linked to pilS_1 (relation type not given).
  pilS_2 activates the complex of hydG_2 + rpoN/AOT14_19560 [rpoN] by phosphorylation.
  The complex of hydG_2 + rpoN/AOT14_19560 [rpoN] induces expression of pilE_2/AOT14_01520 [pilA]/AOT14_27590 [pilA].
  The complex of pilJ + cheB_2 + pilI activates pilG_1 and pilH/AOT14_26110 [pilH] by phosphorylation.
  The complex of cheA_1/cheA_2 + AOT14_37030 [mcp] group (AOT14_37030 [mcp], AOT14_17920 [mcp], AOT14_19980 [mcp], AOT14_13090 [mcp], AOT14_19280 [mcp], AOT14_20020 [mcp], AOT14_20030 [mcp], AOT14_23230 [mcp], AOT14_36530 [mcp]) + cheW/AOT14_19930 [cheW] activates cheY_1/cheY_2, cheB_1 and AOT14_19370 [cheV] by phosphorylation.
  cheB_1 inhibits AOT14_37030 [mcp] group by demethylation.
  cheR activates AOT14_37030 [mcp] group by methylation.
  cheB_2 activates AOT14_26780 [chpB] by phosphorylation.
  AOT14_26780 [chpB] inhibits pilJ by demethylation.
  AOT14_14150 [algZ]/AOT14_02260 [algZ] activates AOT14_06490 [algR] by phosphorylation.
  cis-11-Methyl-2-dodecenoic acid/12-Methyltetradecanoic acid is linked to rpfC (relation type not given).
  rpfC activates rpfG_2 by phosphorylation.
  rpfC dissociates from rpfF.
  rpfG_2 acts indirectly on rpoN/AOT14_19560 [rpoN].
  AOT14_22070 [regB] activates AOT14_22080 [regA] by phosphorylation.
  AOT14_22080 [regA] induces expression of AOT14_04290 [CYC]/AOT14_05080 [CYC], petA, petB, petC, AOT14_12820 [ccoN], AOT14_12810 [ccoO], AOT14_12800 [ccoQ], ccoP2, cydA, appB and cydX.
  flgM inhibits fliA.

Genes
  phoR (AOT14_09330): phosphate regulon two-component sensor histidine kinase transcriptional regulator [K07636; EC 2.7.13.3]
  phoB (AOT14_09340): phosphate regulon two-component response regulator transcriptional regulator [K07657]
  AOT14_24000: alkaline phosphatase [K01077; EC 3.1.3.1]
  AOT14_10380: alkaline phosphatase [K01113; EC 3.1.3.1]
  pstS_1 (AOT14_24530): phosphate-binding periplasmic protein [K02040]
  pstS_2 (AOT14_24540): phosphate transport system substrate-binding exported periplasmic protein [K02040]
  AOT14_34340: two component regulator sensor histidine kinase transmembrane transcriptional regulator [K07637; EC 2.7.13.3]
  AOT14_34350: two-component transcriptional regulator response regulatory protein [K07660]
  AOT14_37010: phosphatase [K09474; EC 3.1.3.2]
  AOT14_12870: subfamily S1C unassigned peptidase [K04771; EC 3.4.21.107]
  AOT14_11970: sensory histidine kinase CreC [K07641; EC 2.7.13.3]
  AOT14_11960: DNA-binding response regulator CreB [K07663]
  AOT14_01050: multidrug efflux system HlyD family transmembrane protein [K07799]
  AOT14_01040: multidrug efflux system transmembrane protein [K07788]
  AOT14_01030: AcrB/AcrD/AcrF family protein [K07789]
  AOT14_18600: two-component sensor histidine kinase [K07644; EC 2.7.13.3]
  AOT14_18590: two-component response regulator transcriptional regulator [K07665]
  cusB (AOT14_18350): cation efflux protein [K07798]
  cusA (AOT14_18340): cation efflux system protein [K07787]
  AOT14_19490: flagellin [K02406]
  AOT14_19500: flagellin [K02406]
  fliA (AOT14_19860): RNA polymerase sigma factor for flagellar regulon FliA [K02405]
  motA (AOT14_02820): flagellar motor protein MotA [K02556]
  motC (AOT14_19900): flagellar motor protein [K02556]
  kdpD (AOT14_05660): two-component sensor histidine kinase potassium transport regulator protein [K07646; EC 2.7.13.3]
  kdpE (AOT14_05650): two-component response regulator transcriptional regulator [K07667]
  kdpA (AOT14_05690): potassium-transporting ATPase subunit A [K01546]
  kdpB (AOT14_05680): potassium-transporting ATPase subunit B [K01547; EC 7.2.2.6]
  kdpC (AOT14_05670): potassium-transporting ATPase subunit C [K01548]
  AOT14_00690: cytochrome oxidase assembly protein [K02259; EC 1.17.99.9]
  dnaA (AOT14_00010): chromosomal replication initiation protein [K02313]
  lpiA (AOT14_13570): transmembrane low pH inducible protein [K14205; EC 2.3.2.3]
  vanX (AOT14_00970): D-alanyl-D-alanine dipeptidase [K08641; EC 3.4.13.22]
  AOT14_25600: peptidase [K07260; EC 3.4.17.14]
  AOT14_14150: histidine kinase [K08082; EC 2.7.13.3]
  AOT14_02260: histidine kinase [K08082; EC 2.7.13.3]
  AOT14_06490: two-component system response regulator [K08083]
  AOT14_35460: ATP-binding transport protein [K09697; EC 7.2.2.4]
  AOT14_35450: ABC transmembrane permease transport system protein [K09696]
  narG (AOT14_36300): respiratory nitrate reductase subunit alpha [K00370; EC 1.7.5.1, 1.7.99.-]
  narH (AOT14_36290): respiratory nitrate reductase subunit [K00371; EC 1.7.5.1, 1.7.99.-]
  narI (AOT14_36270): respiratory nitrate reductase subunit gamma [K00374; EC 1.7.5.1, 1.7.99.-]
  narJ (AOT14_36280): respiratory nitrate reductase subunit delta [K00373]
  AOT14_33730: two-component sensor histidine kinase response regulator fusion protein [K07677; EC 2.7.13.3]
  AOT14_33750: sensor histidine kinase/response regulator fusion protein [K07677; EC 2.7.13.3]
  AOT14_33760: two-component response regulator transcriptional regulator [K07687]
  AOT14_22040: two-component response regulator transcriptional regulator [K07689]
  AOT14_23670: carbon storage regulator [K03563]
  AOT14_26650: beta-lactamase [K01467; EC 3.5.2.6]
  AOT14_33330: transmembrane sensor histidine kinase transcriptional regulator [K07778; EC 2.7.13.3]
  AOT14_33320: two-component response regulator transcriptional regulator [K07693]
  glnD (AOT14_24780): PII uridylyl-transferase [K00990; EC 2.7.7.59]
  glnK (AOT14_04030): Nitrogen regulatory protein P-II 2 [K04751]
  glnB (AOT14_05520): Nitrogen regulatory protein P-II [K04751]
  pilS_1 (AOT14_04050): transmembrane two component sensor histidine kinase [K07708; EC 2.7.13.3]
  hydG_1 (AOT14_04060): transcriptional regulator [K07712]
  glnA (AOT14_04020): glutamine synthetase [K01915; EC 6.3.1.2]
  AOT14_13770: glutamine synthetase [K01915; EC 6.3.1.2]
  fadI_1 (AOT14_04110): acetyl-CoA acetyltransferase [K00626; EC 2.3.1.9]
  fadI_2 (AOT14_05220): acetyl-CoA acetyltransferase [K00626; EC 2.3.1.9]
  AOT14_13150: thiolase [K00626; EC 2.3.1.9]
  pilS_2 (AOT14_27430): transmembrane two component sensor histidine kinase [K02668; EC 2.7.13.3]
  hydG_2 (AOT14_27440): transcriptional regulator [K02667]
  rpoN (AOT14_10640): RNA polymerase factor sigma-54 [K03092]
  AOT14_19560: RNA polymerase sigma-54 factor (sigma-N) [K03092]
  AOT14_01520: fimbrial protein [K02650]
  pilE_2 (AOT14_27580): type 4 fimbrial biogenesis protein PilE [K02650]
  AOT14_27590: fimbrial protein [K02650]
  cheR (AOT14_20040): chemotaxis protein methyltransferase [K00575; EC 2.1.1.80]
  AOT14_37030: Methyl-accepting chemotaxis protein (MCP) signaling domain protein [K03406]
  AOT14_17920: chemotaxis protein [K03406]
  AOT14_19980: methyl-accepting chemotaxis receptor [K03406]
  AOT14_13090: chemotaxis protein [K03406]
  AOT14_19280: methyl-accepting chemotaxis protein [K03406]
  AOT14_20020: methyl-accepting chemotaxis protein [K03406]
  AOT14_20030: transmembrane methyl-accepting chemotaxis protein [K03406]
  AOT14_23230: transmembrane methyl-accepting chemotaxis protein I [K03406]
  AOT14_36530: methyl-accepting chemotaxis protein [K03406]
  AOT14_19930: CheW-like domain protein [K03408]
  cheW (AOT14_20000): purine binding chemotaxis protein CheW [K03408]
  cheA_1 (AOT14_19890): signal transduction histidine kinase [K03407; EC 2.7.13.3]
  cheA_2 (AOT14_19960): chemotaxis protein CheA [K03407; EC 2.7.13.3]
  cheY_1 (AOT14_19870): two component response regulator chemotaxis protein CheY [K03413]
  cheY_2 (AOT14_19950): two-component response regulator chemotaxis protein CheY [K03413]
  cheB_1 (AOT14_20060): chemotaxis-specific methylesterase [K03412; EC 3.1.1.61, 3.5.1.44]
  AOT14_19370: two-component response regulator chemotaxis signal transduction protein [K03415]
  pilJ (AOT14_26800): pilus biogenesis protein PilJ/methyl accepting chemotaxis protein [K02660]
  pilI (AOT14_26810): pilus biogenesis protein [K02659]
  cheB_2 (AOT14_26790): Chemotaxis response regulator protein-glutamate methylesterase [K06596]
  pilG_1 (AOT14_26830): two component system response regulator [K02657]
  pilH (AOT14_26820): two-component response regulator transcriptional regulator [K02658]
  AOT14_26110: two-component response regulator transcriptional regulator [K02658]
  AOT14_26780: chemotaxis protein [K06597]
  AOT14_26770: chemotaxis CheW protein [K06598]
  fleQ (AOT14_19580): transcriptional regulator [K10941]
  rpfC (AOT14_20310): histidine kinase/response regulator fusion protein [K10715; EC 2.7.13.3]
  rpfG_2 (AOT14_20320): two-component response regulator transcriptional regulator [K13815]
  cap (AOT14_31590): cAMP-regulatory protein [K10914]
  rpfF (AOT14_20300): enoyl-CoA hydratase [K13816]
  AOT14_22070: two component system histidine sensor kinase transcriptional regulator [K15011; EC 2.7.13.3]
  AOT14_22080: two component system response regulator transcriptional regulator [K15012]
  petA (AOT14_13980): ubiquinol-cytochrome c reductase iron-sulfur subunit [K00411; EC 7.1.1.8]
  petB (AOT14_13990): ubiquinol-cytochrome c reductase cytochrome B subunit [K00412]
  petC (AOT14_14000): cytochrome C1 [K00413]
  AOT14_04290: cytochrome C [K08738]
  AOT14_05080: cytochrome c, class I [K08738]
  AOT14_12820: hypothetical protein [K00404; EC 7.1.1.9]
  AOT14_12810: peptidase S41 [K00405]
  AOT14_12800: cytochrome oxidase [K00407]
  ccoP2 (AOT14_12790): Cbb3-type cytochrome c oxidase subunit CcoP2 [K00406]
  cydA (AOT14_16130): cytochrome D ubiquinol oxidase subunit I [K00425; EC 7.1.1.7]
  appB (AOT14_16120): transmembrane cytochrome bd-II oxidase subunit II [K00426; EC 7.1.1.7]
  cydX (AOT14_16110): Cytochrome bd ubiquinol oxidase subunit X [K00424; EC 7.1.1.7]
  tolC (AOT14_07890): outer membrane protein [K12340]
  AOT14_15330: low molecular weight phosphotyrosine protein phosphatase [K25307; EC 3.1.3.48]
  lasI (AOT14_07820): Acyl-homoserine-lactone synthase [K13061; EC 2.3.1.184]
  AOT14_10400: transmembrane sensor histidine kinase transcriptional regulator [K07165]
  fecR (AOT14_10910): transmembrane sensor [K07165]
  AOT14_11080: transmembrane sensor histidine kinase transcriptional regulator [K07165]
  AOT14_12320: transmembrane protein [K07165]
  AOT14_15500: transmembrane sensor histidine kinase transcriptional regulator [K07165]
  AOT14_18310: transmembrane protein [K07165]
  flgM (AOT14_19350): flgm [K02398]
